Selenocompound metabolism - Arachis hypogaea (peanut)
KEGG pathway ahf00450
Organism: Arachis hypogaea (peanut) (Eukaryotes > Plants > Eudicots > Pea family)
The steps and any description are KEGG's general ones. This genome's genes are matched to them by orthology.
Class: Metabolism > Metabolism of other amino acids

[Reactions]
* L-Selenocysteine => L-Alanine + Hydrogen selenide. L-Selenocysteine + Reduced acceptor <=> Hydrogen selenide + L-Alanine + Acceptor (R03599, EC 4.4.1.16). Catalysed by cysteine desulfurase / selenocysteine lyase: 112715600, 112727077, 112739028, 112758675.
* Selenate => Adenylyl selenate. ATP + Selenate <=> Diphosphate + Adenylyl selenate (R04929, EC 2.7.7.4). Catalysed by 3'-phosphoadenosine 5'-phosphosulfate synthase: 112710882, 112711734, 112721032, 112744667, 112776774, 112797964.
* L-Selenocystathionine => Selenohomocysteine. L-Selenocystathionine + H2O <=> Selenohomocysteine + Ammonia + Pyruvate (R04941, EC 4.4.1.13). Catalysed by cysteine-S-conjugate beta-lyase: 112695955, 112756653.
* Selenohomocysteine => L-Selenomethionine. Selenohomocysteine + 5-Methyltetrahydropteroyltri-L-glutamate <=> L-Selenomethionine + Tetrahydropteroyltri-L-glutamate (R09365, EC 2.1.1.14). Catalysed by 5-methyltetrahydropteroyltriglutamate--homocysteine methyltransferase: 112696942, 112716846, 112754812, 112783370.
* L-Selenomethionine => Methaneselenol. L-Selenomethionine + H2O <=> Methaneselenol + Ammonia + 2-Oxobutanoate (R04770, EC 4.4.1.11). Catalysed by methionine-gamma-lyase: 112740223, 112775751, 112795594.
* L-Selenomethionine <=> Se-Methylselenomethionine. S-Adenosyl-L-methionine + L-Selenomethionine <=> S-Adenosyl-L-homocysteine + Se-Methylselenomethionine (R04772, EC 2.1.1.12). Catalysed by methionine S-methyltransferase: 112728804, 112758316.
* L-Selenomethionine => Selenomethionyl-tRNA(Met). ATP + L-Selenomethionine + tRNA(Met) <=> AMP + Diphosphate + Selenomethionyl-tRNA(Met) (R04773, EC 6.1.1.10). Catalysed by methionyl-tRNA synthetase: 112712289, 112737217, 112777315, 112789291.
* Selenite => Hydrogen selenide. Hydrogen selenide + 3 NADP+ + 3 H2O <=> Selenite + 3 NADPH + 5 H+ (R03596, EC 1.8.1.9). Catalysed by thioredoxin reductase (NADPH): 112696014, 112747623, 112758222, 112784283, 112797567, 112800230.
* Methylselenic acid => Methaneselenol. 2 NADPH + 2 H+ + Methylselenic acid <=> 2 NADP+ + 2 H2O + Methaneselenol (R09372, EC 1.8.1.9). Catalysed by thioredoxin reductase (NADPH): 112696014, 112747623, 112758222, 112784283, 112797567, 112800230.
